Prephenate biosynthesis in Dickeya fangzhongdai

Class: Metabolic intermediate biosynthesis. Proteins placed by automatic annotation (unreviewed entries).

Sub-pathway: prephenate from chorismate
Step 1 of 1: chorismate mutase (EC 5.4.99.5). Genes: CVE23_02390 (A0A2K8QHH9)
  chorismate = prephenate [RHEA:13897]
Step 1 of 1: chorismate mutase (EC 5.4.99.5); prephenate dehydrogenase (EC 1.3.1.12). Genes: tyrA (CVE23_16985, A0A2K8QPR5)
  chorismate = prephenate [RHEA:13897]
  prephenate + NAD(+) = 3-(4-hydroxyphenyl)pyruvate + CO2 + NADH [RHEA:13869]
Step 1 of 1: chorismate mutase (EC 5.4.99.5); prephenate dehydratase (EC 4.2.1.51). Genes: pheA (CVE23_16980, A0A2K8QTC2)
  chorismate = prephenate [RHEA:13897]
  prephenate + H(+) = 3-phenylpyruvate + CO2 + H2O [RHEA:21648]
